16bestgem Scytosiphon promiscuus MALE, a genome-scale metabolic model of Scytosiphon promiscuus: subsystems with one or two reactions (part 11 of 11)

indole-3-acetate biosynthesis I
- dioxygen + H+ + (indol-3-yl)pyruvate + NADPH → (indol-3-yl)acetate + CO2 + NADP+ + H2O in the cytosol. indole-3-pyruvate monooxygenase, encoded by (S_promiscuus_M_contig9_18686_1 and S_promiscuus_M_contig13_2551_1) or (S_promiscuus_M_contig9_18687_1).

indole-3-acetate biosynthesis III (bacteria)
- (indol-3-yl)acetamide + H2O → (indol-3-yl)acetate + ammonium in the cytosol. Indole-3-acetamide amidohydrolase, encoded by (S_promiscuus_M_contig14_3028_1) or (S_promiscuus_M_contig42_13258_1) or (S_promiscuus_M_contig4_12220_1).

indole-3-acetate biosynthesis IV (bacteria)
- (indol-3-yl)acetamide + H2O → (indol-3-yl)acetate + ammonium in the cytosol. Indole-3-acetamide amidohydrolase, encoded by (S_promiscuus_M_contig14_3028_1) or (S_promiscuus_M_contig42_13258_1) or (S_promiscuus_M_contig4_12220_1).

cuticular wax biosynthesis
- a very-long-chain fatty alcohol + a long-chain fatty acyl-CoA → a very-long-chain alcohol--long-chain acyl wax ester + coenzyme A in the cytosol. RXNQT-4193, encoded by (S_promiscuus_M_contig15_3247_1) or (S_promiscuus_M_contig2_5095_1) or (S_promiscuus_M_contig20_5754_1) or (S_promiscuus_M_contig17_3835_1) or (S_promiscuus_M_contig17_3842_1) or (S_promiscuus_M_contig30_9725_1) or (S_promiscuus_M_contig17_3865_1).

superpathway of methylsalicylate metabolism
- methylsalicylate + H2O → H+ + salicylate + methanol in the cytosol. RXNQT-4366, encoded by (S_promiscuus_M_contig22_6322_1) or (S_promiscuus_M_contig5_14292_1).

S-adenosyl-L-methionine biosynthesis
- ATP + L-methionine + H2O → S-adenosyl-L-methionine + phosphate + diphosphate in the cytosol. ATP:L-methione S-adenosyltransferase, encoded by S_promiscuus_M_contig3_8925_1.

salicylate degradation I
- 2 H+ + salicylate + dioxygen + NADH → catechol + CO2 + H2O + NAD+ in the cytosol. salicylate,NADH:oxygen oxidoreductase (1-hydroxylating,, encoded by (S_promiscuus_M_contig2_5553_1) or (S_promiscuus_M_contig3_9271_1) or (S_promiscuus_M_contig1_358_1) or (S_promiscuus_M_contig6_16233_1).

spermidine biosynthesis I
- S-adenosyl-L-methionine + H+ → CO2 + S-adenosyl 3-(methylsulfanyl)propylamine in the cytosol. S-Adenosyl-L-methionine carboxy-lyase, encoded by (S_promiscuus_M_contig39_11916_1) or (S_promiscuus_M_contig13_2636_1) or (S_promiscuus_M_contig15_3312_1) or (S_promiscuus_M_contig39_11916_1 and S_promiscuus_M_contig13_2636_1) or (S_promiscuus_M_contig11_1753_1).
- putrescine + S-adenosyl 3-(methylsulfanyl)propylamine ⇌ H+ + spermidine + S-methyl-5'-thioadenosine in the cytosol. S-Adenosylmethioninamine:putrescine 3-aminopropyltransferase, encoded by (S_promiscuus_M_contig6_16440_1) or (S_promiscuus_M_contig36_11273_1) or (S_promiscuus_M_contig6_15981_1).

spermine biosynthesis
- S-adenosyl-L-methionine + H+ → CO2 + S-adenosyl 3-(methylsulfanyl)propylamine in the cytosol. S-Adenosyl-L-methionine carboxy-lyase, encoded by (S_promiscuus_M_contig39_11916_1) or (S_promiscuus_M_contig13_2636_1) or (S_promiscuus_M_contig15_3312_1) or (S_promiscuus_M_contig39_11916_1 and S_promiscuus_M_contig13_2636_1) or (S_promiscuus_M_contig11_1753_1).
- spermidine + S-adenosyl 3-(methylsulfanyl)propylamine → H+ + spermine + S-methyl-5'-thioadenosine in the cytosol. spermine synthase, encoded by (S_promiscuus_M_contig6_15981_1) or (S_promiscuus_M_contig6_16440_1).

creatinine degradation II
- sarcosine + H2O + an oxidized electron-transfer flavoprotein + H+ → glycine + formaldehyde + a reduced electron-transfer flavoprotein in the cytosol. monomethylglycine dehydrogenase, encoded by S_promiscuus_M_contig4_11989_1.

sedoheptulose bisphosphate bypass
- D-sedoheptulose 1,7-bisphosphate ⇌ glycerone phosphate + D-erythrose 4-phosphate in the cytosol. Sedoheptulose 1,7-bisphosphate D-glyceraldehyde-3-phosphate-lyase, encoded by (S_promiscuus_M_contig48_14054_1) or (S_promiscuus_M_contig7_17065_1) or (S_promiscuus_M_contig56_15638_1 and S_promiscuus_M_contig56_15637_1) or (S_promiscuus_M_contig11_1594_1) or (S_promiscuus_M_contig2_5274_1) or (S_promiscuus_M_contig4_12542_1) or (S_promiscuus_M_contig6_15980_1) or (S_promiscuus_M_contig16_3410_1) or (S_promiscuus_M_contig9_18998_1) or (S_promiscuus_M_contig56_15638_1) or (S_promiscuus_M_contig4_12542_1 and S_promiscuus_M_contig9_18998_1) or (S_promiscuus_M_contig44_13467_1) or (S_promiscuus_M_contig56_15637_1) or (S_promiscuus_M_contig11_1518_1).

D-cycloserine biosynthesis
- L-serine + acetyl-CoA → O-acetyl-L-serine + coenzyme A in the cytosol. serine O-acetyltransferase, encoded by (S_promiscuus_M_contig55_15601_1) or (S_promiscuus_M_contig39_11940_1) or (S_promiscuus_M_contig36_11184_1) or (S_promiscuus_M_contig7_17305_1).

N-3-oxalyl-L-2,3-diaminopropanoate biosynthesis
- L-serine + acetyl-CoA → O-acetyl-L-serine + coenzyme A in the cytosol. serine O-acetyltransferase, encoded by (S_promiscuus_M_contig55_15601_1) or (S_promiscuus_M_contig39_11940_1) or (S_promiscuus_M_contig36_11184_1) or (S_promiscuus_M_contig7_17305_1).

siroheme biosynthesis
- sirohydrochlorin + Fe2+ → siroheme + 2 H+ in the cytosol. S-Adenosyl-L-methionine:uroporphyrin-III C-methyltransferase, encoded by S_promiscuus_M_contig9_18713_1.

superpathway of polyamine biosynthesis II
- spermidine + S-adenosyl 3-(methylsulfanyl)propylamine → H+ + spermine + S-methyl-5'-thioadenosine in the cytosol. spermine synthase, encoded by (S_promiscuus_M_contig6_15981_1) or (S_promiscuus_M_contig6_16440_1).

indolmycin biosynthesis
- H+ + H2O + (S)-1-pyrroline-5-carboxylate ⇌ L-glutamate-5-semialdehyde in the cytosol. L-glutamate 5-semialdehyde dehydratase (spontaneous), no gene assigned.

epoxysqualene biosynthesis
- squalene + dioxygen + a reduced [NADPH-hemoprotein reductase] → (3S)-2,3-epoxy-2,3-dihydrosqualene + H2O + an oxidized [NADPH-hemoprotein reductase] in the cytosol. Squalene,hydrogen-donor:oxygen oxidoreductase (2,3-epoxidizing), encoded by S_promiscuus_M_contig3_8822_1.

pyruvate fermentation to acetate VI
- succinate + coenzyme A + ATP ⇌ succinyl-CoA + ADP + phosphate in the cytosol. Succinate:CoA ligase (ADP-forming), encoded by (S_promiscuus_M_contig48_14131_1) or (S_promiscuus_M_contig50_15099_1).

succinate to cytochrome bd oxidase electron transfer
- a ubiquinone + succinate → a ubiquinol + fumarate in the cytosol. succinate dehydrogenase (irreversible), encoded by (S_promiscuus_M_contig26_7677_1) or (S_promiscuus_M_contig19_4366_1) or (S_promiscuus_M_contig20_5968_1) or (S_promiscuus_M_contig60_16627_1) or (S_promiscuus_M_contig13_2609_1).

succinate to cytochrome bo oxidase electron transfer
- a ubiquinone + succinate → a ubiquinol + fumarate in the cytosol. succinate dehydrogenase (irreversible), encoded by (S_promiscuus_M_contig26_7677_1) or (S_promiscuus_M_contig19_4366_1) or (S_promiscuus_M_contig20_5968_1) or (S_promiscuus_M_contig60_16627_1) or (S_promiscuus_M_contig13_2609_1).

4-aminobutanoate degradation IV
- succinate semialdehyde + H2O + NAD+ → succinate + NADH + 2 H+ in the cytosol. Succinate-semialdehyde:NAD+ oxidoreductase, encoded by S_promiscuus_M_contig2_4759_1.

N-methylpyrrolidone degradation
- succinate semialdehyde + H2O + NAD+ → succinate + NADH + 2 H+ in the cytosol. Succinate-semialdehyde:NAD+ oxidoreductase, encoded by S_promiscuus_M_contig2_4759_1.

4-hydroxyphenylacetate degradation
- succinate semialdehyde + NADP+ + H2O → succinate + NADPH + 2 H+ in the cytosol. Succinate-semialdehyde:NADP+ oxidoreductase, encoded by (S_promiscuus_M_contig2_4759_1) or (S_promiscuus_M_contig53_15395_1).

nicotine degradation II (pyrrolidine pathway)
- succinate semialdehyde + NADP+ + H2O → succinate + NADPH + 2 H+ in the cytosol. Succinate-semialdehyde:NADP+ oxidoreductase, encoded by (S_promiscuus_M_contig2_4759_1) or (S_promiscuus_M_contig53_15395_1).

dissimilatory sulfate reduction I (to hydrogen sufide))
- ATP + H+ + sulfate ⇌ adenosine 5'-phosphosulfate + diphosphate in the cytosol. ATP:sulfate adenylyltransferase, encoded by (S_promiscuus_M_contig5_14991_1) or (S_promiscuus_M_contig18_4072_1) or (S_promiscuus_M_contig13_2446_1) or (S_promiscuus_M_contig48_14092_1) or (S_promiscuus_M_contig43_13438_1) or (S_promiscuus_M_contig48_14092_1 and S_promiscuus_M_contig6_16122_1).

sulfite oxidation III
- ATP + H+ + sulfate ⇌ adenosine 5'-phosphosulfate + diphosphate in the cytosol. ATP:sulfate adenylyltransferase, encoded by (S_promiscuus_M_contig5_14991_1) or (S_promiscuus_M_contig18_4072_1) or (S_promiscuus_M_contig13_2446_1) or (S_promiscuus_M_contig48_14092_1) or (S_promiscuus_M_contig43_13438_1) or (S_promiscuus_M_contig48_14092_1 and S_promiscuus_M_contig6_16122_1).

assimilatory sulfate reduction II
- ATP + H+ + sulfate ⇌ adenosine 5'-phosphosulfate + diphosphate in the cytosol. ATP:sulfate adenylyltransferase, encoded by (S_promiscuus_M_contig5_14991_1) or (S_promiscuus_M_contig18_4072_1) or (S_promiscuus_M_contig13_2446_1) or (S_promiscuus_M_contig48_14092_1) or (S_promiscuus_M_contig43_13438_1) or (S_promiscuus_M_contig48_14092_1 and S_promiscuus_M_contig6_16122_1).
- sulfite + 6 a reduced ferredoxin [iron-sulfur] cluster + 8 H+ → 6 an oxidized ferredoxin [iron-sulfur] cluster + 3 H2O + hydrogen sulfide in the cytosol. SULFITE-REDUCTASE-FERREDOXIN-RXN, encoded by S_promiscuus_M_contig8_18040_1.

sulfite oxidation II
- adenosine 5'-phosphosulfate + phosphate → sulfate + H+ + ADP in the cytosol. sulfate adenylyltransferase (ADP), encoded by (S_promiscuus_M_contig4_12144_1) or (S_promiscuus_M_contig24_7201_1).

sulfite oxidation IV
- sulfite + dioxygen + H2O → hydrogen peroxide + sulfate in the cytosol. Sulfite:oxygen oxidoreductase, encoded by (S_promiscuus_M_contig2_5523_1) or (S_promiscuus_M_contig9_19064_1).

lipid IVA biosynthesis
- lipid A disaccharide (E. coli) + ATP → lipid IVA (E. coli) + ADP + H+ in the cytosol. ATP:2,3,2',3'-tetrakis(3-hydroxytetradecanoyl)-D-glucosaminyl-beta-, encoded by S_promiscuus_M_contig26_7744_1.

thiamine salvage II
- ATP + 5-(2-hydroxyethyl)-4-methylthiazole → H+ + ADP + 4-methyl-5-(2-phosphooxyethyl)thiazole in the cytosol. ATP:4-methyl-5-(2-hydroxyethyl)-thiazole 2-phosphotransferase, encoded by S_promiscuus_M_contig2_5342_1.
- 4-methyl-5-(2-phosphooxyethyl)thiazole + 4-amino-2-methyl-5-(diphosphooxymethyl)pyrimidine + H+ → thiamine phosphate + diphosphate in the cytosol. 2-Methyl-4-amino-5-hydroxymethylpyrimidine-diphosphate:4-methyl-5-, encoded by (S_promiscuus_M_contig3_9100_1) or (S_promiscuus_M_contig4_12731_1).

thiamine diphosphate biosynthesis IV (eukaryotes)
- 4-methyl-5-(2-phosphooxyethyl)thiazole + 4-amino-2-methyl-5-(diphosphooxymethyl)pyrimidine + H+ → thiamine phosphate + diphosphate in the cytosol. 2-Methyl-4-amino-5-hydroxymethylpyrimidine-diphosphate:4-methyl-5-, encoded by (S_promiscuus_M_contig3_9100_1) or (S_promiscuus_M_contig4_12731_1).
- thiamine + ATP → H+ + thiamine diphosphate + AMP in the cytosol. ATP:thiamin pyrophosphotransferase, encoded by (S_promiscuus_M_contig3_9350_1) or (S_promiscuus_M_contig11_1822_1) or (S_promiscuus_M_contig11_1513_1).

thiamine salvage III
- thiamine + ATP → H+ + thiamine diphosphate + AMP in the cytosol. ATP:thiamin pyrophosphotransferase, encoded by (S_promiscuus_M_contig3_9350_1) or (S_promiscuus_M_contig11_1822_1) or (S_promiscuus_M_contig11_1513_1).

acyl-CoA hydrolysis
- a 2,3,4-saturated fatty acyl CoA + H2O → a 2,3,4-saturated fatty acid + coenzyme A + H+ in the cytosol. acyl-CoA hydrolase, encoded by (S_promiscuus_M_contig34_10736_1) or (S_promiscuus_M_contig27_7974_1) or (S_promiscuus_M_contig27_7964_1) or (S_promiscuus_M_contig8_18172_1) or (S_promiscuus_M_contig27_7974_1 and S_promiscuus_M_contig27_7964_1) or (S_promiscuus_M_contig21_5992_1) or (S_promiscuus_M_contig18_4110_1) or (S_promiscuus_M_contig27_7943_1).

sulfur volatiles biosynthesis
- S-adenosyl-L-methionine + a thiol → S-adenosyl-L-homocysteine + a methyl thioether + H+ in the cytosol. thiol S-methyltransferase, encoded by S_promiscuus_M_contig30_9655_1.

thioredoxin pathway
- an oxidized thioredoxin + NADPH + H+ → a reduced thioredoxin + NADP+ in the cytosol. NADP-thioredoxin reductase, encoded by (S_promiscuus_M_contig40_12837_1) or (S_promiscuus_M_contig38_11660_1) or (S_promiscuus_M_contig45_13682_1) or (S_promiscuus_M_contig1_567_1) or (S_promiscuus_M_contig28_8138_1) or (S_promiscuus_M_contig23_6866_1) or (S_promiscuus_M_contig23_6623_1) or (S_promiscuus_M_contig8_17956_1) or (S_promiscuus_M_contig48_14022_1) or (S_promiscuus_M_contig8_18456_1) or (S_promiscuus_M_contig40_12800_1) or (S_promiscuus_M_contig18_4090_1) or (S_promiscuus_M_contig3_8815_1) or (S_promiscuus_M_contig7_17526_1) or (S_promiscuus_M_contig27_8018_1) or (S_promiscuus_M_contig2_4798_1) or (S_promiscuus_M_contig6_16068_1) or (S_promiscuus_M_contig3_9551_1) or (S_promiscuus_M_contig2_5600_1) or (S_promiscuus_M_contig49_14179_1) or (S_promiscuus_M_contig30_9655_1) or (S_promiscuus_M_contig13_2185_1) or (S_promiscuus_M_contig2_5555_1) or (S_promiscuus_M_contig2_4798_1 and S_promiscuus_M_contig40_12800_1) or (S_promiscuus_M_contig11_1379_1) or (S_promiscuus_M_contig4_12241_1) or (S_promiscuus_M_contig23_6656_1) or (S_promiscuus_M_contig8_17835_1 and S_promiscuus_M_contig18_4090_1) or (S_promiscuus_M_contig2_4733_1) or (S_promiscuus_M_contig1_24_1) or (S_promiscuus_M_contig3_9155_1).

thiosulfate disproportionation IV (rhodanese)
- thiosulfate + hydrogen cyanide → thiocyanate + 2 H+ + sulfite in the cytosol. thiosulfate sulfurtransferase, encoded by (S_promiscuus_M_contig37_11428_1 and S_promiscuus_M_contig15_3186_1) or (S_promiscuus_M_contig37_11443_1) or (S_promiscuus_M_contig15_3186_1) or (S_promiscuus_M_contig37_11428_1) or (S_promiscuus_M_contig23_6699_1) or (S_promiscuus_M_contig13_2569_1) or (S_promiscuus_M_contig11_1574_1) or (S_promiscuus_M_contig28_8140_1).

L-threonine degradation V
- L-threonine → 2-oxobutanoate + ammonium in the cytosol. L-threonine ammonia-lyase, encoded by (S_promiscuus_M_contig6_16025_1) or (S_promiscuus_M_contig3_9038_1) or (S_promiscuus_M_contig2_4905_1) or (S_promiscuus_M_contig31_9963_1) or (S_promiscuus_M_contig7_17528_1) or (S_promiscuus_M_contig5_14891_1).

L-threonine degradation IV
- L-threonine ⇌ glycine + acetaldehyde in the cytosol. L-Threonine acetaldehyde-lyase, encoded by (S_promiscuus_M_contig3_9426_1) or (S_promiscuus_M_contig10_904_1) or (S_promiscuus_M_contig10_904_1 and S_promiscuus_M_contig3_9426_1).

glycine biosynthesis IV
- L-threonine ⇌ glycine + acetaldehyde in the cytosol. L-Threonine acetaldehyde-lyase, encoded by (S_promiscuus_M_contig3_9426_1) or (S_promiscuus_M_contig10_904_1) or (S_promiscuus_M_contig10_904_1 and S_promiscuus_M_contig3_9426_1).

hexaprenyl diphosphate biosynthesis
- (2E,6E)-farnesyl diphosphate + 3 3-methylbut-3-en-1-yl diphosphate → all-trans-hexaprenyl diphosphate + 3 diphosphate in the cytosol. Hexaprenyl-pyrophosphate-synthase, encoded by (S_promiscuus_M_contig30_9818_1) or (S_promiscuus_M_contig30_9818_1 and S_promiscuus_M_contig6_16557_1) or (S_promiscuus_M_contig41_13055_1).

oleandomycin activation/inactivation
- ATP [cytosol] + glucosyl-oleandomycin [cytosol] + H2O [cytosol] → ADP [cytosol] + glucosyl-oleandomycin [extracellular] + phosphate [cytosol] + H+ [cytosol]. ATP phosphohydrolase (steroid-exporting), encoded by (S_promiscuus_M_contig55_15552_1) or (S_promiscuus_M_contig13_2426_1) or (S_promiscuus_M_contig55_15543_1 and S_promiscuus_M_contig55_15542_1 and S_promiscuus_M_contig71_17635_1 and S_promiscuus_M_contig71_17633_1) or (S_promiscuus_M_contig22_6475_1) or (S_promiscuus_M_contig13_2234_1) or (S_promiscuus_M_contig71_17635_1 and S_promiscuus_M_contig55_15552_1 and S_promiscuus_M_contig55_15545_1 and S_promiscuus_M_contig55_15543_1 and S_promiscuus_M_contig55_15542_1 and S_promiscuus_M_contig71_17633_1).

trehalose biosynthesis I
- UDP-α-D-glucose + D-glucopyranose 6-phosphate → α,α-trehalose 6-phosphate + UDP + H+ in the cytosol. UDPglucose:D-glucose-6-phosphate 1-alpha-D-glucosyltransferase, encoded by (S_promiscuus_M_contig21_6260_1 and S_promiscuus_M_contig39_11786_1) or (S_promiscuus_M_contig19_4650_1 and S_promiscuus_M_contig4_12099_1) or (S_promiscuus_M_contig55_15555_1) or (S_promiscuus_M_contig21_6260_1) or (S_promiscuus_M_contig20_5875_1) or (S_promiscuus_M_contig10_936_1) or (S_promiscuus_M_contig45_13677_1) or (S_promiscuus_M_contig3_9434_1) or (S_promiscuus_M_contig3_9287_1) or (S_promiscuus_M_contig10_932_1) or (S_promiscuus_M_contig29_8511_1) or (S_promiscuus_M_contig39_11786_1).
- α,α-trehalose 6-phosphate + H2O → α,α-trehalose + phosphate in the cytosol. Trehalose-6-phosphate phosphohydrolase, encoded by (S_promiscuus_M_contig20_5875_1) or (S_promiscuus_M_contig39_11786_1) or (S_promiscuus_M_contig3_9287_1) or (S_promiscuus_M_contig10_936_1) or (S_promiscuus_M_contig55_15555_1) or (S_promiscuus_M_contig29_8511_1) or (S_promiscuus_M_contig10_932_1) or (S_promiscuus_M_contig3_9434_1) or (S_promiscuus_M_contig21_6260_1) or (S_promiscuus_M_contig45_13677_1) or (S_promiscuus_M_contig19_4650_1 and S_promiscuus_M_contig4_12099_1) or (S_promiscuus_M_contig21_6260_1 and S_promiscuus_M_contig39_11786_1).

trehalose biosynthesis III
- α,α-trehalose 6-phosphate + H2O → α,α-trehalose + phosphate in the cytosol. Trehalose-6-phosphate phosphohydrolase, encoded by (S_promiscuus_M_contig20_5875_1) or (S_promiscuus_M_contig39_11786_1) or (S_promiscuus_M_contig3_9287_1) or (S_promiscuus_M_contig10_936_1) or (S_promiscuus_M_contig55_15555_1) or (S_promiscuus_M_contig29_8511_1) or (S_promiscuus_M_contig10_932_1) or (S_promiscuus_M_contig3_9434_1) or (S_promiscuus_M_contig21_6260_1) or (S_promiscuus_M_contig45_13677_1) or (S_promiscuus_M_contig19_4650_1 and S_promiscuus_M_contig4_12099_1) or (S_promiscuus_M_contig21_6260_1 and S_promiscuus_M_contig39_11786_1).

superpathway of hyoscyamine (atropine) and scopolamine biosynthesis
- tropine + NADP+ ⇌ tropinone + NADPH + H+ in the cytosol. pseudotropine:NADP+ 3-oxidoreductase, encoded by (S_promiscuus_M_contig21_6269_1) or (S_promiscuus_M_contig8_17897_1) or (S_promiscuus_M_contig21_6257_1 and S_promiscuus_M_contig21_6269_1) or (S_promiscuus_M_contig21_6257_1).

tropane alkaloids biosynthesis
- tropine + NADP+ ⇌ tropinone + NADPH + H+ in the cytosol. pseudotropine:NADP+ 3-oxidoreductase, encoded by (S_promiscuus_M_contig21_6269_1) or (S_promiscuus_M_contig8_17897_1) or (S_promiscuus_M_contig21_6257_1 and S_promiscuus_M_contig21_6269_1) or (S_promiscuus_M_contig21_6257_1).

calystegine biosynthesis
- H+ + NADPH + tropinone → NADP+ + pseudotropine in the cytosol. pseudotropine:NADP+ 3-oxidoreductase, encoded by (S_promiscuus_M_contig21_6257_1 and S_promiscuus_M_contig21_6269_1) or (S_promiscuus_M_contig21_6257_1) or (S_promiscuus_M_contig21_6269_1).

L-tryptophan degradation XIII (Stickland reaction)
- L-tryptophan + 2-oxoglutarate ⇌ (indol-3-yl)pyruvate + L-glutamate in the cytosol. L-Tryptophan:2-oxoglutarate aminotransferase, encoded by (S_promiscuus_M_contig25_7269_1) or (S_promiscuus_M_contig27_8023_1) or (S_promiscuus_M_contig4_12157_1) or (S_promiscuus_M_contig34_10656_1 and S_promiscuus_M_contig34_10657_1).

L-tryptophan degradation VIII (to tryptophol)
- L-tryptophan + 2-oxoglutarate ⇌ (indol-3-yl)pyruvate + L-glutamate in the cytosol. L-Tryptophan:2-oxoglutarate aminotransferase, encoded by (S_promiscuus_M_contig25_7269_1) or (S_promiscuus_M_contig27_8023_1) or (S_promiscuus_M_contig4_12157_1) or (S_promiscuus_M_contig34_10656_1 and S_promiscuus_M_contig34_10657_1).

L-tryptophan degradation IV (via indole-3-lactate)
- L-tryptophan + 2-oxoglutarate ⇌ (indol-3-yl)pyruvate + L-glutamate in the cytosol. L-Tryptophan:2-oxoglutarate aminotransferase, encoded by (S_promiscuus_M_contig25_7269_1) or (S_promiscuus_M_contig27_8023_1) or (S_promiscuus_M_contig4_12157_1) or (S_promiscuus_M_contig34_10656_1 and S_promiscuus_M_contig34_10657_1).

indole-3-acetate biosynthesis VI (bacteria)
- L-tryptophan + 2-oxoglutarate ⇌ (indol-3-yl)pyruvate + L-glutamate in the cytosol. L-Tryptophan:2-oxoglutarate aminotransferase, encoded by (S_promiscuus_M_contig25_7269_1) or (S_promiscuus_M_contig27_8023_1) or (S_promiscuus_M_contig4_12157_1) or (S_promiscuus_M_contig34_10656_1 and S_promiscuus_M_contig34_10657_1).

L-tyrosine degradation V (Stickland reaction)
- L-tyrosine + 2-oxoglutarate ⇌ 3-(4-hydroxyphenyl)pyruvate + L-glutamate in the cytosol. L-Tyrosine:2-oxoglutarate aminotransferase, encoded by (S_promiscuus_M_contig27_8023_1) or (S_promiscuus_M_contig25_7269_1) or (S_promiscuus_M_contig13_2189_1) or (S_promiscuus_M_contig34_10656_1 and S_promiscuus_M_contig34_10657_1) or (S_promiscuus_M_contig3_9390_1) or (S_promiscuus_M_contig5_14919_1) or (S_promiscuus_M_contig4_12157_1).

atromentin biosynthesis
- L-tyrosine + 2-oxoglutarate ⇌ 3-(4-hydroxyphenyl)pyruvate + L-glutamate in the cytosol. L-Tyrosine:2-oxoglutarate aminotransferase, encoded by (S_promiscuus_M_contig27_8023_1) or (S_promiscuus_M_contig25_7269_1) or (S_promiscuus_M_contig13_2189_1) or (S_promiscuus_M_contig34_10656_1 and S_promiscuus_M_contig34_10657_1) or (S_promiscuus_M_contig3_9390_1) or (S_promiscuus_M_contig5_14919_1) or (S_promiscuus_M_contig4_12157_1).

4-hydroxyphenylpyruvate biosynthesis
- L-tyrosine + 2-oxoglutarate ⇌ 3-(4-hydroxyphenyl)pyruvate + L-glutamate in the cytosol. L-Tyrosine:2-oxoglutarate aminotransferase, encoded by (S_promiscuus_M_contig27_8023_1) or (S_promiscuus_M_contig25_7269_1) or (S_promiscuus_M_contig13_2189_1) or (S_promiscuus_M_contig34_10656_1 and S_promiscuus_M_contig34_10657_1) or (S_promiscuus_M_contig3_9390_1) or (S_promiscuus_M_contig5_14919_1) or (S_promiscuus_M_contig4_12157_1).

4-hydroxybenzoate biosynthesis I (eukaryotes)
- L-tyrosine + 2-oxoglutarate ⇌ 3-(4-hydroxyphenyl)pyruvate + L-glutamate in the cytosol. L-Tyrosine:2-oxoglutarate aminotransferase, encoded by (S_promiscuus_M_contig27_8023_1) or (S_promiscuus_M_contig25_7269_1) or (S_promiscuus_M_contig13_2189_1) or (S_promiscuus_M_contig34_10656_1 and S_promiscuus_M_contig34_10657_1) or (S_promiscuus_M_contig3_9390_1) or (S_promiscuus_M_contig5_14919_1) or (S_promiscuus_M_contig4_12157_1).

L-tyrosine degradation II
- L-tyrosine + 2-oxoglutarate ⇌ 3-(4-hydroxyphenyl)pyruvate + L-glutamate in the cytosol. L-Tyrosine:2-oxoglutarate aminotransferase, encoded by (S_promiscuus_M_contig27_8023_1) or (S_promiscuus_M_contig25_7269_1) or (S_promiscuus_M_contig13_2189_1) or (S_promiscuus_M_contig34_10656_1 and S_promiscuus_M_contig34_10657_1) or (S_promiscuus_M_contig3_9390_1) or (S_promiscuus_M_contig5_14919_1) or (S_promiscuus_M_contig4_12157_1).

L-tyrosine degradation IV (to 4-methylphenol)
- L-tyrosine + 2-oxoglutarate ⇌ 3-(4-hydroxyphenyl)pyruvate + L-glutamate in the cytosol. L-Tyrosine:2-oxoglutarate aminotransferase, encoded by (S_promiscuus_M_contig27_8023_1) or (S_promiscuus_M_contig25_7269_1) or (S_promiscuus_M_contig13_2189_1) or (S_promiscuus_M_contig34_10656_1 and S_promiscuus_M_contig34_10657_1) or (S_promiscuus_M_contig3_9390_1) or (S_promiscuus_M_contig5_14919_1) or (S_promiscuus_M_contig4_12157_1).

(S)-reticuline biosynthesis II
- L-tyrosine + H+ → tyramine + CO2 in the cytosol. L-Tyrosine carboxy-lyase, encoded by (S_promiscuus_M_contig2_5209_1) or (S_promiscuus_M_contig2_5361_1) or (S_promiscuus_M_contig4_12247_1 and S_promiscuus_M_contig4_12245_1 and S_promiscuus_M_contig4_12246_1) or (S_promiscuus_M_contig4_12247_1 and S_promiscuus_M_contig4_12246_1) or (S_promiscuus_M_contig33_10434_1).

hydroxycinnamic acid tyramine amides biosynthesis
- L-tyrosine + H+ → tyramine + CO2 in the cytosol. L-Tyrosine carboxy-lyase, encoded by (S_promiscuus_M_contig2_5209_1) or (S_promiscuus_M_contig2_5361_1) or (S_promiscuus_M_contig4_12247_1 and S_promiscuus_M_contig4_12245_1 and S_promiscuus_M_contig4_12246_1) or (S_promiscuus_M_contig4_12247_1 and S_promiscuus_M_contig4_12246_1) or (S_promiscuus_M_contig33_10434_1).

Amaryllidacea alkaloids biosynthesis
- L-tyrosine + H+ → tyramine + CO2 in the cytosol. L-Tyrosine carboxy-lyase, encoded by (S_promiscuus_M_contig2_5209_1) or (S_promiscuus_M_contig2_5361_1) or (S_promiscuus_M_contig4_12247_1 and S_promiscuus_M_contig4_12245_1 and S_promiscuus_M_contig4_12246_1) or (S_promiscuus_M_contig4_12247_1 and S_promiscuus_M_contig4_12246_1) or (S_promiscuus_M_contig33_10434_1).

methanofuran biosynthesis
- L-tyrosine + H+ → tyramine + CO2 in the cytosol. L-Tyrosine carboxy-lyase, encoded by (S_promiscuus_M_contig2_5209_1) or (S_promiscuus_M_contig2_5361_1) or (S_promiscuus_M_contig4_12247_1 and S_promiscuus_M_contig4_12245_1 and S_promiscuus_M_contig4_12246_1) or (S_promiscuus_M_contig4_12247_1 and S_promiscuus_M_contig4_12246_1) or (S_promiscuus_M_contig33_10434_1).

octopamine biosynthesis
- L-tyrosine + H+ → tyramine + CO2 in the cytosol. L-Tyrosine carboxy-lyase, encoded by (S_promiscuus_M_contig2_5209_1) or (S_promiscuus_M_contig2_5361_1) or (S_promiscuus_M_contig4_12247_1 and S_promiscuus_M_contig4_12245_1 and S_promiscuus_M_contig4_12246_1) or (S_promiscuus_M_contig4_12247_1 and S_promiscuus_M_contig4_12246_1) or (S_promiscuus_M_contig33_10434_1).

UDP-beta-L-arabinose biosynthesis I (from UDP-alpha-D-xylose)
- UDP-β-L-arabinopyranose ⇌ UDP-α-D-xylose in the cytosol. UDP-arabinose 4-epimerase, encoded by (S_promiscuus_M_contig49_14164_1) or (S_promiscuus_M_contig25_7390_1) or (S_promiscuus_M_contig25_7390_1 and S_promiscuus_M_contig49_14164_1).

UDP-beta-L-rhamnose biosynthesis
- UDP-α-D-glucose → H2O + UDP-4-dehydro-6-deoxy-α-D-glucose in the cytosol. UDPglucose 4,6-hydro-lyase, encoded by (S_promiscuus_M_contig20_5864_1) or (S_promiscuus_M_contig13_2514_1).

UDP-alpha-D-galacturonate biosynthesis I (from UDP-D-glucuronate)
- UDP-α-D-glucuronate ⇌ UDP-α-D-galacturonate in the cytosol. UDPglucuronate 4-epimerase, encoded by (S_promiscuus_M_contig7_17483_1 and S_promiscuus_M_contig7_17482_1) or (S_promiscuus_M_contig25_7390_1 and S_promiscuus_M_contig49_14164_1).

UDP-alpha-D-xylose biosynthesis
- UDP-α-D-glucuronate + H+ → UDP-α-D-xylose + CO2 in the cytosol. UDP-D-glucuronate carboxy-lyase, encoded by (S_promiscuus_M_contig5_14788_1 and S_promiscuus_M_contig2_5206_1) or (S_promiscuus_M_contig22_6521_1) or (S_promiscuus_M_contig5_14788_1) or (S_promiscuus_M_contig2_5206_1) or (S_promiscuus_M_contig3_9143_1).

Salmonella enterica serotype O:54 O antigen biosynthesis
- UDP-N-acetyl-α-D-glucosamine ⇌ UDP-N-acetyl-α-D-mannosamine in the cytosol. UDP-N-acetylglucosamine 2-epimerase, encoded by S_promiscuus_M_contig45_13600_1.

poly(glycerol phosphate) wall teichoic acid biosynthesis
- UDP-N-acetyl-α-D-glucosamine ⇌ UDP-N-acetyl-α-D-mannosamine in the cytosol. UDP-N-acetylglucosamine 2-epimerase, encoded by S_promiscuus_M_contig45_13600_1.

UDP-N-acetyl-alpha-D-mannosaminouronate biosynthesis
- UDP-N-acetyl-α-D-glucosamine ⇌ UDP-N-acetyl-α-D-mannosamine in the cytosol. UDP-N-acetylglucosamine 2-epimerase, encoded by S_promiscuus_M_contig45_13600_1.

Escherichia coli serotype O:1B/Salmonella enterica serotype O:42 O antigen biosynthesis
- UDP-N-acetyl-α-D-glucosamine ⇌ UDP-N-acetyl-α-D-mannosamine in the cytosol. UDP-N-acetylglucosamine 2-epimerase, encoded by S_promiscuus_M_contig45_13600_1.

poly(3-O-beta-D-glucopyranosyl-N-acetylgalactosamine 1-phosphate) wall teichoic acid biosynthesis
- UDP-N-acetyl-α-D-glucosamine ⇌ UDP-N-acetyl-α-D-mannosamine in the cytosol. UDP-N-acetylglucosamine 2-epimerase, encoded by S_promiscuus_M_contig45_13600_1.

Escherichia coli serotype O:85/Salmonella enterica serotype O:17 O antigen biosynthesis
- UDP-N-acetyl-α-D-glucosamine ⇌ UDP-N-acetyl-α-D-mannosamine in the cytosol. UDP-N-acetylglucosamine 2-epimerase, encoded by S_promiscuus_M_contig45_13600_1.

mycolyl-arabinogalactan-peptidoglycan complex biosynthesis
- UDP-α-D-glucose ⇌ UDP-α-D-galactose in the cytosol. UDPglucose 4-epimerase, encoded by (S_promiscuus_M_contig49_14164_1) or (S_promiscuus_M_contig25_7390_1) or (S_promiscuus_M_contig25_7390_1 and S_promiscuus_M_contig49_14164_1) or (S_promiscuus_M_contig3_9143_1).

UDP-alpha-D-galactose biosynthesis
- UDP-α-D-glucose ⇌ UDP-α-D-galactose in the cytosol. UDPglucose 4-epimerase, encoded by (S_promiscuus_M_contig49_14164_1) or (S_promiscuus_M_contig25_7390_1) or (S_promiscuus_M_contig25_7390_1 and S_promiscuus_M_contig49_14164_1) or (S_promiscuus_M_contig3_9143_1).

superpathway of UDP-glucose-derived O-antigen building blocks biosynthesis
- UDP-α-D-glucose ⇌ UDP-α-D-galactose in the cytosol. UDPglucose 4-epimerase, encoded by (S_promiscuus_M_contig49_14164_1) or (S_promiscuus_M_contig25_7390_1) or (S_promiscuus_M_contig25_7390_1 and S_promiscuus_M_contig49_14164_1) or (S_promiscuus_M_contig3_9143_1).

colanic acid building blocks biosynthesis
- UDP-α-D-glucose ⇌ UDP-α-D-galactose in the cytosol. UDPglucose 4-epimerase, encoded by (S_promiscuus_M_contig49_14164_1) or (S_promiscuus_M_contig25_7390_1) or (S_promiscuus_M_contig25_7390_1 and S_promiscuus_M_contig49_14164_1) or (S_promiscuus_M_contig3_9143_1).

UDP-N-acetylmuramoyl-pentapeptide biosynthesis I (meso-diaminopimelate containing)
- UDP-N-acetyl-α-D-glucosamine + phosphoenolpyruvate → UDP-N-acetyl-α-D-glucosamine-enolpyruvate + phosphate in the cytosol. Phosphoenolpyruvate:UDP-N-acetyl-D-glucosamine, encoded by (S_promiscuus_M_contig35_10808_1) or (S_promiscuus_M_contig9_18921_1).

UDP-N-acetylmuramoyl-pentapeptide biosynthesis III (meso-diaminopimelate containing)
- UDP-N-acetyl-α-D-glucosamine + phosphoenolpyruvate → UDP-N-acetyl-α-D-glucosamine-enolpyruvate + phosphate in the cytosol. Phosphoenolpyruvate:UDP-N-acetyl-D-glucosamine, encoded by (S_promiscuus_M_contig35_10808_1) or (S_promiscuus_M_contig9_18921_1).

UDP-N-acetylmuramoyl-pentapeptide biosynthesis II (lysine-containing)
- UDP-N-acetyl-α-D-glucosamine + phosphoenolpyruvate → UDP-N-acetyl-α-D-glucosamine-enolpyruvate + phosphate in the cytosol. Phosphoenolpyruvate:UDP-N-acetyl-D-glucosamine, encoded by (S_promiscuus_M_contig35_10808_1) or (S_promiscuus_M_contig9_18921_1).

teichuronic acid biosynthesis (B. subtilis 168)
- UDP-α-D-glucose + H2O + 2 NAD+ → UDP-α-D-glucuronate + 2 NADH + 3 H+ in the cytosol. UDPglucose:NAD+ oxidoreductase, encoded by (S_promiscuus_M_contig23_6874_1) or (S_promiscuus_M_contig21_6237_1) or (S_promiscuus_M_contig21_6233_1) or (S_promiscuus_M_contig35_10903_1) or (S_promiscuus_M_contig21_6232_1 and S_promiscuus_M_contig21_6237_1 and S_promiscuus_M_contig21_6233_1 and S_promiscuus_M_contig23_6874_1).

UDP-alpha-D-glucuronate biosynthesis (from UDP-glucose)
- UDP-α-D-glucose + H2O + 2 NAD+ → UDP-α-D-glucuronate + 2 NADH + 3 H+ in the cytosol. UDPglucose:NAD+ oxidoreductase, encoded by (S_promiscuus_M_contig23_6874_1) or (S_promiscuus_M_contig21_6237_1) or (S_promiscuus_M_contig21_6233_1) or (S_promiscuus_M_contig35_10903_1) or (S_promiscuus_M_contig21_6232_1 and S_promiscuus_M_contig21_6237_1 and S_promiscuus_M_contig21_6233_1 and S_promiscuus_M_contig23_6874_1).

pyrimidine nucleobases salvage I
- 5-phospho-α-D-ribose 1-diphosphate + uracil → diphosphate + UMP in the cytosol. UMP:pyrophosphate phosphoribosyltransferase, encoded by (S_promiscuus_M_contig23_6753_1) or (S_promiscuus_M_contig21_6231_1) or (S_promiscuus_M_contig37_11344_1) or (S_promiscuus_M_contig6_16573_1).

urea degradation II
- 2 H+ + urea + H2O ⇌ 2 ammonium + CO2 in the cytosol. Urea amidohydrolase, encoded by S_promiscuus_M_contig13_2429_1.

D-arabitol degradation
- D-xylulose + ATP → H+ + D-xylulose 5-phosphate + ADP in the cytosol. ATP:D-xylulose 5-phosphotransferase, encoded by (S_promiscuus_M_contig9_18864_1) or (S_promiscuus_M_contig9_18864_1 and S_promiscuus_M_contig2_4723_1) or (S_promiscuus_M_contig6_16140_1) or (S_promiscuus_M_contig2_4723_1) or (S_promiscuus_M_contig20_5867_1).

D-xylose degradation I
- D-xylulose + ATP → H+ + D-xylulose 5-phosphate + ADP in the cytosol. ATP:D-xylulose 5-phosphotransferase, encoded by (S_promiscuus_M_contig9_18864_1) or (S_promiscuus_M_contig9_18864_1 and S_promiscuus_M_contig2_4723_1) or (S_promiscuus_M_contig6_16140_1) or (S_promiscuus_M_contig2_4723_1) or (S_promiscuus_M_contig20_5867_1).